A KEGG organism pathway
Organism: Suicoccus acidiformans (Prokaryotes > Bacteria > Bacilli > Suicoccus)
Genes are placed on KEGG's reference pathway by orthology. The organism may not use every step.

[Genes]
- CL176_00630: D-alanine--D-alanine ligase A [K01921; EC 6.3.2.4]
- alr (CL176_00650): alanine racemase [K01775; EC 5.1.1.1]
- CL176_00635: UDP-N-acetylmuramoyl-tripeptide--D-alanyl-D-alanine ligase [K01929; EC 6.3.2.10]
- CL176_08160: phospho-N-acetylmuramoyl-pentapeptide-transferase [K01000; EC 2.7.8.13]
- murG (CL176_08150): undecaprenyldiphospho-muramoylpentapeptide beta-N-acetylglucosaminyltransferase [K02563; EC 2.4.1.227]
- CL176_08470: hypothetical protein [K07260; EC 3.4.17.14]

The pathway described above: Vancomycin resistance - Suicoccus acidiformans
KEGG pathway abae01502
Class: Human Diseases > Drug resistance: antimicrobial
